Pathway: Fatty acid degradation - Cupriavidus basilensis
KEGG pathway cbw00071
Organism: Cupriavidus basilensis (Prokaryotes > Bacteria > Betaproteobacteria > Cupriavidus)
Derived from the reference map by orthology, which does not show that the pathway is active here.
Class: Metabolism > Lipid metabolism

beta-Oxidation (module M00087, complete in this genome):
(1) Palmitoyl-CoA => trans-Hexadec-2-enoyl-CoA. Palmitoyl-CoA + FAD <=> trans-Hexadec-2-enoyl-CoA + FADH2 (R01279, EC 1.3.8.7, 1.3.8.8). Catalysed by acyl-CoA dehydrogenase: RR42_m1182, RR42_m3417, RR42_s0012, RR42_s0858, RR42_s0881, RR42_s1064, RR42_s1821, RR42_s2154, RR42_s3281, RR42_s3310; long-chain-acyl-CoA dehydrogenase: RR42_m2288, RR42_s3287.
(2) trans-Hexadec-2-enoyl-CoA <=> (S)-3-Hydroxyhexadecanoyl-CoA. (S)-3-Hydroxyhexadecanoyl-CoA <=> trans-Hexadec-2-enoyl-CoA + H2O (R04738, EC 4.2.1.17). Catalysed by enoyl-CoA hydratase: RR42_m3716.
(3) (S)-3-Hydroxyhexadecanoyl-CoA <=> 3-Oxopalmitoyl-CoA. (S)-3-Hydroxyhexadecanoyl-CoA + NAD+ <=> 3-Oxopalmitoyl-CoA + NADH + H+ (R04737, EC 1.1.1.35). Catalysed by 3-hydroxyacyl-CoA dehydrogenase: RR42_m0516, RR42_m2071, RR42_m2236, RR42_s0377, RR42_s1573, RR42_s1813, RR42_s3042.
(4) 3-Oxopalmitoyl-CoA <=> Tetradecanoyl-CoA + Acetyl-CoA. Tetradecanoyl-CoA + Acetyl-CoA <=> CoA + 3-Oxopalmitoyl-CoA (R03991, EC 2.3.1.16). Catalysed by acetyl-CoA acyltransferase: RR42_m0517, RR42_m0620, RR42_m2070, RR42_m2234, RR42_s0906, RR42_s2322, RR42_s2328, RR42_s3249.
(5) Tetradecanoyl-CoA => trans-Tetradec-2-enoyl-CoA. Tetradecanoyl-CoA + FAD <=> trans-Tetradec-2-enoyl-CoA + FADH2 (R03990, EC 1.3.8.7, 1.3.8.8). Catalysed by acyl-CoA dehydrogenase: RR42_m1182, RR42_m3417, RR42_s0012, RR42_s0858, RR42_s0881, RR42_s1064, RR42_s1821, RR42_s2154, RR42_s3281, RR42_s3310; long-chain-acyl-CoA dehydrogenase: RR42_m2288, RR42_s3287.
(6) trans-Tetradec-2-enoyl-CoA <=> (S)-3-Hydroxytetradecanoyl-CoA. (S)-3-Hydroxytetradecanoyl-CoA <=> trans-Tetradec-2-enoyl-CoA + H2O (R04740, EC 4.2.1.17). Catalysed by enoyl-CoA hydratase: RR42_m3716.
(7) (S)-3-Hydroxytetradecanoyl-CoA <=> 3-Oxotetradecanoyl-CoA. (S)-3-Hydroxytetradecanoyl-CoA + NAD+ <=> 3-Oxotetradecanoyl-CoA + NADH (R04739, EC 1.1.1.35). Catalysed by 3-hydroxyacyl-CoA dehydrogenase: RR42_m0516, RR42_m2071, RR42_m2236, RR42_s0377, RR42_s1573, RR42_s1813, RR42_s3042.
(8) 3-Oxotetradecanoyl-CoA <=> Lauroyl-CoA + Acetyl-CoA. Lauroyl-CoA + Acetyl-CoA <=> CoA + 3-Oxotetradecanoyl-CoA (R03858, EC 2.3.1.16). Catalysed by acetyl-CoA acyltransferase: RR42_m0517, RR42_m0620, RR42_m2070, RR42_m2234, RR42_s0906, RR42_s2322, RR42_s2328, RR42_s3249.
(9) Lauroyl-CoA => 2-trans-Dodecenoyl-CoA. Lauroyl-CoA + FAD <=> 2-trans-Dodecenoyl-CoA + FADH2 (R03857, EC 1.3.8.7, 1.3.8.8). Catalysed by acyl-CoA dehydrogenase: RR42_m1182, RR42_m3417, RR42_s0012, RR42_s0858, RR42_s0881, RR42_s1064, RR42_s1821, RR42_s2154, RR42_s3281, RR42_s3310; long-chain-acyl-CoA dehydrogenase: RR42_m2288, RR42_s3287.
(10) 2-trans-Dodecenoyl-CoA <=> (S)-3-Hydroxydodecanoyl-CoA. (S)-3-Hydroxydodecanoyl-CoA <=> 2-trans-Dodecenoyl-CoA + H2O (R04170, EC 4.2.1.17). Catalysed by enoyl-CoA hydratase: RR42_m3716.
(11) (S)-3-Hydroxydodecanoyl-CoA <=> 3-Oxododecanoyl-CoA. (S)-3-Hydroxydodecanoyl-CoA + NAD+ <=> 3-Oxododecanoyl-CoA + NADH + H+ (R04741, EC 1.1.1.35). Catalysed by 3-hydroxyacyl-CoA dehydrogenase: RR42_m0516, RR42_m2071, RR42_m2236, RR42_s0377, RR42_s1573, RR42_s1813, RR42_s3042.
(12) 3-Oxododecanoyl-CoA <=> Decanoyl-CoA + Acetyl-CoA. Decanoyl-CoA + Acetyl-CoA <=> CoA + 3-Oxododecanoyl-CoA (R04742, EC 2.3.1.16). Catalysed by acetyl-CoA acyltransferase: RR42_m0517, RR42_m0620, RR42_m2070, RR42_m2234, RR42_s0906, RR42_s2322, RR42_s2328, RR42_s3249.
(13) Decanoyl-CoA => trans-Dec-2-enoyl-CoA. Decanoyl-CoA + FAD <=> trans-Dec-2-enoyl-CoA + FADH2 (R04754, EC 1.3.8.7, 1.3.8.8). Catalysed by acyl-CoA dehydrogenase: RR42_m1182, RR42_m3417, RR42_s0012, RR42_s0858, RR42_s0881, RR42_s1064, RR42_s1821, RR42_s2154, RR42_s3281, RR42_s3310; long-chain-acyl-CoA dehydrogenase: RR42_m2288, RR42_s3287.
(14) trans-Dec-2-enoyl-CoA <=> (S)-Hydroxydecanoyl-CoA. (S)-Hydroxydecanoyl-CoA <=> trans-Dec-2-enoyl-CoA + H2O (R04744, EC 4.2.1.17). Catalysed by enoyl-CoA hydratase: RR42_m3716.
(15) (S)-Hydroxydecanoyl-CoA <=> 3-Oxodecanoyl-CoA. (S)-Hydroxydecanoyl-CoA + NAD+ <=> 3-Oxodecanoyl-CoA + NADH + H+ (R04743, EC 1.1.1.35). Catalysed by 3-hydroxyacyl-CoA dehydrogenase: RR42_m0516, RR42_m2071, RR42_m2236, RR42_s0377, RR42_s1573, RR42_s1813, RR42_s3042.
(16) 3-Oxodecanoyl-CoA <=> Octanoyl-CoA + Acetyl-CoA. Octanoyl-CoA + Acetyl-CoA <=> CoA + 3-Oxodecanoyl-CoA (R03778, EC 2.3.1.16). Catalysed by acetyl-CoA acyltransferase: RR42_m0517, RR42_m0620, RR42_m2070, RR42_m2234, RR42_s0906, RR42_s2322, RR42_s2328, RR42_s3249.
(17) Octanoyl-CoA => trans-Oct-2-enoyl-CoA. Octanoyl-CoA + FAD <=> trans-Oct-2-enoyl-CoA + FADH2 (R03777, EC 1.3.8.7, 1.3.8.8). Catalysed by acyl-CoA dehydrogenase: RR42_m1182, RR42_m3417, RR42_s0012, RR42_s0858, RR42_s0881, RR42_s1064, RR42_s1821, RR42_s2154, RR42_s3281, RR42_s3310; long-chain-acyl-CoA dehydrogenase: RR42_m2288, RR42_s3287.
(18) trans-Oct-2-enoyl-CoA <=> (S)-3-Hydroxyoctanoyl-CoA. (S)-3-Hydroxyoctanoyl-CoA <=> trans-Oct-2-enoyl-CoA + H2O (R04746, EC 4.2.1.17). Catalysed by enoyl-CoA hydratase: RR42_m3716.
(19) (S)-3-Hydroxyoctanoyl-CoA <=> 3-Oxooctanoyl-CoA. (S)-3-Hydroxyoctanoyl-CoA + NAD+ <=> 3-Oxooctanoyl-CoA + NADH + H+ (R04745, EC 1.1.1.35). Catalysed by 3-hydroxyacyl-CoA dehydrogenase: RR42_m0516, RR42_m2071, RR42_m2236, RR42_s0377, RR42_s1573, RR42_s1813, RR42_s3042.
(20) 3-Oxooctanoyl-CoA <=> Hexanoyl-CoA + Acetyl-CoA. Hexanoyl-CoA + Acetyl-CoA <=> CoA + 3-Oxooctanoyl-CoA (R04747, EC 2.3.1.16). Catalysed by acetyl-CoA acyltransferase: RR42_m0517, RR42_m0620, RR42_m2070, RR42_m2234, RR42_s0906, RR42_s2322, RR42_s2328, RR42_s3249.
(21) Hexanoyl-CoA => trans-Hex-2-enoyl-CoA. Hexanoyl-CoA + FAD <=> trans-Hex-2-enoyl-CoA + FADH2 (R04751, EC 1.3.8.1, 1.3.8.7, 1.3.8.8). Catalysed by butyryl-CoA dehydrogenase: RR42_m0178; acyl-CoA dehydrogenase: RR42_m1182, RR42_m3417, RR42_s0012, RR42_s0858, RR42_s0881, RR42_s1064, RR42_s1821, RR42_s2154, RR42_s3281, RR42_s3310; long-chain-acyl-CoA dehydrogenase: RR42_m2288, RR42_s3287.
(22) trans-Hex-2-enoyl-CoA <=> (S)-Hydroxyhexanoyl-CoA. (S)-Hydroxyhexanoyl-CoA <=> trans-Hex-2-enoyl-CoA + H2O (R04749, EC 4.2.1.17). Catalysed by enoyl-CoA hydratase: RR42_m3716.
(23) (S)-Hydroxyhexanoyl-CoA <=> 3-Oxohexanoyl-CoA. (S)-Hydroxyhexanoyl-CoA + NAD+ <=> 3-Oxohexanoyl-CoA + NADH + H+ (R04748, EC 1.1.1.35). Catalysed by 3-hydroxyacyl-CoA dehydrogenase: RR42_m0516, RR42_m2071, RR42_m2236, RR42_s0377, RR42_s1573, RR42_s1813, RR42_s3042.
(24) 3-Oxohexanoyl-CoA <=> Butanoyl-CoA + Acetyl-CoA. Acetyl-CoA + Butanoyl-CoA <=> CoA + 3-Oxohexanoyl-CoA (R01177, EC 2.3.1.16, 2.3.1.9). Catalysed by acetyl-CoA C-acetyltransferase: RR42_m0176, RR42_m1540, RR42_m1546, RR42_m2123, RR42_s0721, RR42_s0855, RR42_s0941, RR42_s0956, RR42_s1087, RR42_s1319, RR42_s1335, RR42_s1515, RR42_s1586, RR42_m2070, RR42_m2234, RR42_s0906, RR42_s2322, RR42_s2328, RR42_s3249; acetyl-CoA acyltransferase: RR42_m0517, RR42_m0620, RR42_m2070, RR42_m2234, RR42_s0906, RR42_s2322, RR42_s2328, RR42_s3249.
(25) Butanoyl-CoA => Crotonoyl-CoA. Butanoyl-CoA + FAD <=> FADH2 + Crotonoyl-CoA (R01175, EC 1.3.8.1, 1.3.8.7). Catalysed by butyryl-CoA dehydrogenase: RR42_m0178; acyl-CoA dehydrogenase: RR42_m1182, RR42_m3417, RR42_s0012, RR42_s0858, RR42_s0881, RR42_s1064, RR42_s1821, RR42_s2154, RR42_s3281, RR42_s3310.
(26) Crotonoyl-CoA <=> (S)-3-Hydroxybutanoyl-CoA. (S)-3-Hydroxybutanoyl-CoA <=> Crotonoyl-CoA + H2O (R03026, EC 4.2.1.17). Catalysed by enoyl-CoA hydratase: RR42_m3716.
(27) (S)-3-Hydroxybutanoyl-CoA <=> Acetoacetyl-CoA. (S)-3-Hydroxybutanoyl-CoA + NAD+ <=> Acetoacetyl-CoA + NADH + H+ (R01975, EC 1.1.1.35). Catalysed by 3-hydroxyacyl-CoA dehydrogenase: RR42_m0516, RR42_m2071, RR42_m2236, RR42_s0377, RR42_s1573, RR42_s1813, RR42_s3042.
(28) Acetoacetyl-CoA <=> Acetyl-CoA. 2 Acetyl-CoA <=> CoA + Acetoacetyl-CoA (R00238, EC 2.3.1.16, 2.3.1.9). Catalysed by acetyl-CoA C-acetyltransferase: RR42_m0176, RR42_m1540, RR42_m1546, RR42_m2123, RR42_s0721, RR42_s0855, RR42_s0941, RR42_s0956, RR42_s1087, RR42_s1319, RR42_s1335, RR42_s1515, RR42_s1586, RR42_m2070, RR42_m2234, RR42_s0906, RR42_s2322, RR42_s2328, RR42_s3249; acetyl-CoA acyltransferase: RR42_m0517, RR42_m0620, RR42_m2070, RR42_m2234, RR42_s0906, RR42_s2322, RR42_s2328, RR42_s3249.

Further reactions:
Hexadecanoic acid <=> Palmitoyl-CoA. ATP + Hexadecanoic acid + CoA <=> AMP + Palmitoyl-CoA + Diphosphate (R01280, EC 6.2.1.3). Catalysed by long-chain-fatty-acid---CoA ligase: RR42_m0330, RR42_m1900, RR42_m3695, RR42_m3697, RR42_m3772, RR42_s0853, RR42_s0903, RR42_s0969, RR42_s1336, RR42_s1721, RR42_s1747, RR42_s1812, RR42_s1815, RR42_s3319.
Glutaryl-CoA => Crotonoyl-CoA. Glutaryl-CoA + FAD <=> FADH2 + Crotonoyl-CoA + CO2 (R02487, EC 1.3.8.6). Catalysed by glutaryl-CoA dehydrogenase: RR42_m3134.
Primary alcohol <=> Aldehyde. Primary alcohol + NAD+ <=> Aldehyde + NADH + H+ (R00623, EC 1.1.1.1). Catalysed by S-(hydroxymethyl)glutathione dehydrogenase / alcohol dehydrogenase: RR42_s1022, RR42_s1641, RR42_s3388; alcohol dehydrogenase, propanol-preferring: RR42_m1968, RR42_s0672, RR42_s2823.
Aldehyde <=> Fatty acid. Aldehyde + NAD+ + H2O <=> Fatty acid + NADH + H+ (R00631, EC 1.2.1.3). Catalysed by aldehyde dehydrogenase (NAD+): RR42_m0885, RR42_m2285, RR42_m2291, RR42_s0736, RR42_s0828, RR42_s0861, RR42_s1455, RR42_s1907.
Fatty acid => alpha-Hydroxy fatty acid. [Reduced NADPH---hemoprotein reductase] + Fatty acid + Oxygen <=> alpha-Hydroxy fatty acid + [Oxidized NADPH---hemoprotein reductase] + H2O (R04121, EC 1.14.14.1). Catalysed by cytochrome P450 / NADPH-cytochrome P450 reductase: RR42_m4058.
Oxidized rubredoxin => Reduced rubredoxin. 2 Reduced rubredoxin + NAD+ + H+ <=> 2 Oxidized rubredoxin + NADH (R02000, EC 1.18.1.1, 1.18.1.3). Catalysed by 3-phenylpropionate/trans-cinnamate dioxygenase ferredoxin reductase component: RR42_s1161; rubredoxin---NAD+ reductase: RR42_m0808.

Modules complete in this genome:
beta-Oxidation, acyl-CoA synthesis (M00086)
beta-Oxidation (M00087)
